# MDP0000154764 targets

Organism: Malus domestica
Source: PlantRegMap
Method: promoter scan with the factor's binding motif, no further support

Genes with the motif in their promoter (777):
MDP0000854639, MDP0000600058, MDP0000465928, MDP0000532243, MDP0000120250, MDP0000312565, MDP0000689012, MDP0000130760, MDP0000192207, MDP0000500248, MDP0000208025, MDP0000307907, MDP0000289337, MDP0000249184, MDP0000601071, MDP0000285756, MDP0000736994, MDP0000147375, MDP0000139203, MDP0000261159, MDP0000939108, MDP0000188659, MDP0000804895, MDP0000290810, MDP0000425030,
MDP0000277672, MDP0000923811, MDP0000214177, MDP0000243357, MDP0000563698, MDP0000253821, MDP0000146440, MDP0000897676, MDP0000180388, MDP0000923290, MDP0000148702, MDP0000294759, MDP0000149617, MDP0000238942, MDP0000794476, MDP0000197339, MDP0000278185, MDP0000119551, MDP0000274560, MDP0000227626, MDP0000566593, MDP0000193257, MDP0000258518, MDP0000694597, MDP0000155304,
MDP0000185626, MDP0000361927, MDP0000268175, MDP0000243196, MDP0000263098, MDP0000841204, MDP0000640859, MDP0000362214, MDP0000661831, MDP0000336432, MDP0000322056, MDP0000334769, MDP0000469813, MDP0000155673, MDP0000180338, MDP0000446270, MDP0000596598, MDP0000369846, MDP0000791267, MDP0000288334, MDP0000633090, MDP0000281786, MDP0000186231, MDP0000174946, MDP0000337954,
MDP0000150492, MDP0000261758, MDP0000355035, MDP0000711750, MDP0000188767, MDP0000608720, MDP0000549807, MDP0000581471, MDP0000131874, MDP0000281302, MDP0000201460, MDP0000152386, MDP0000828573, MDP0000260735, MDP0000381669, MDP0000311911, MDP0000272268, MDP0000711630, MDP0000235400, MDP0000210431, MDP0000296110, MDP0000245204, MDP0000316017, MDP0000501168, MDP0000655589,
MDP0000225534, MDP0000265874, MDP0000662303, MDP0000149906, MDP0000292077, MDP0000160207, MDP0000214678, MDP0000531930, MDP0000287992, MDP0000875237, MDP0000135487, MDP0000160474, MDP0000234756, MDP0000321147, MDP0000272115, MDP0000657945, MDP0000135207, MDP0000924199, MDP0000299372, MDP0000219482, MDP0000290038, MDP0000182253, MDP0000726192, MDP0000057919, MDP0000262472,
MDP0000308053, MDP0000230980, MDP0000198539, MDP0000241928, MDP0000214139, MDP0000467103, MDP0000700383, MDP0000267794, MDP0000901134, MDP0000155947, MDP0000396445, MDP0000491503, MDP0000419660, MDP0000940098, MDP0000221859, MDP0000293516, MDP0000205102, MDP0000298748, MDP0000143747, MDP0000672486, MDP0000562257, MDP0000255134, MDP0000143143, MDP0000140372, MDP0000308565,
MDP0000307989, MDP0000232046, MDP0000149623, MDP0000567298, MDP0000202957, MDP0000288267, MDP0000144978, MDP0000221576, MDP0000439832, MDP0000354792, MDP0000255864, MDP0000673264, MDP0000945091, MDP0000580900, MDP0000260251, MDP0000465844, MDP0000215346, MDP0000215760, MDP0000297818, MDP0000372847, MDP0000568229, MDP0000418416, MDP0000208977, MDP0000838290, MDP0000457451,
MDP0000160757, MDP0000637472, MDP0000178517, MDP0000926304, MDP0000140220, MDP0000316345, MDP0000937996, MDP0000301544, MDP0000657441, MDP0000274672, MDP0000118868, MDP0000204628, MDP0000222923, MDP0000130529, MDP0000231034, MDP0000856286, MDP0000340616, MDP0000511886, MDP0000533306, MDP0000774202, MDP0000170317, MDP0000149478, MDP0000136126, MDP0000275260, MDP0000301675,
MDP0000438948, MDP0000139844, MDP0000752365, MDP0000343244, MDP0000118831, MDP0000224792, MDP0000174854, MDP0000223153, MDP0000137321, MDP0000147986, MDP0000021772, MDP0000838018, MDP0000218464, MDP0000140798, MDP0000868044, MDP0000256000, MDP0000271720, MDP0000285658, MDP0000170697, MDP0000157721, MDP0000214489, MDP0000368098, MDP0000245551, MDP0000248086, MDP0000187774,
MDP0000320894, MDP0000200205, MDP0000304632, MDP0000701448, MDP0000351523, MDP0000149922, MDP0000261842, MDP0000173824, MDP0000919408, MDP0000293785, MDP0000309197, MDP0000225393, MDP0000261953, MDP0000319566, MDP0000322130, MDP0000239728, MDP0000159636, MDP0000195716, MDP0000207829, MDP0000390251, MDP0000939914, MDP0000717863, MDP0000533624, MDP0000248017, MDP0000845331,
MDP0000732246, MDP0000231348, MDP0000174748, MDP0000294628, MDP0000322436, MDP0000250869, MDP0000339332, MDP0000251268, MDP0000309772, MDP0000767855, MDP0000248170, MDP0000285336, MDP0000159423, MDP0000156672, MDP0000163138, MDP0000138275, MDP0000252168, MDP0000227818, MDP0000553827, MDP0000153987, MDP0000428897, MDP0000657082, MDP0000645356, MDP0000640736, MDP0000731039,
MDP0000589518, MDP0000296047, MDP0000140569, MDP0000793896, MDP0000245148, MDP0000206185, MDP0000298131, MDP0000292917, MDP0000178892, MDP0000205626, MDP0000168167, MDP0000275926, MDP0000162382, MDP0000673112, MDP0000426862, MDP0000291264, MDP0000221154, MDP0000279185, MDP0000124316, MDP0000267676, MDP0000213421, MDP0000302198, MDP0000156582, MDP0000867150, MDP0000314364,
MDP0000204817, MDP0000221160, MDP0000201745, MDP0000298932, MDP0000362791, MDP0000167216, MDP0000257937, MDP0000236782, MDP0000553774, MDP0000390437, MDP0000138549, MDP0000230367, MDP0000208806, MDP0000346562, MDP0000604702, MDP0000691742, MDP0000303260, MDP0000322057, MDP0000167866, MDP0000234495, MDP0000237124, MDP0000813713, MDP0000151687, MDP0000295800, MDP0000186207,
MDP0000728083, MDP0000149835, MDP0000286463, MDP0000290880, MDP0000256429, MDP0000046158, MDP0000736832, MDP0000128827, MDP0000250432, MDP0000603932, MDP0000174580, MDP0000302980, MDP0000243946, MDP0000280824, MDP0000773415, MDP0000132079, MDP0000317063, MDP0000519783, MDP0000231246, MDP0000167288, MDP0000419045, MDP0000162938, MDP0000209470, MDP0000229796, MDP0000432904,
MDP0000151620, MDP0000213481, MDP0000707539, MDP0000128351, MDP0000243194, MDP0000323330, MDP0000282906, MDP0000242113, MDP0000923780, MDP0000291035, MDP0000260405, MDP0000305711, MDP0000856185, MDP0000194508, MDP0000418633, MDP0000330374, MDP0000295152, MDP0000391657, MDP0000781028, MDP0000843983, MDP0000304574, MDP0000033287, MDP0000124716, MDP0000196018, MDP0000263823,
MDP0000300101, MDP0000163089, MDP0000075705, MDP0000128136, MDP0000644549, MDP0000482620, MDP0000166848, MDP0000695512, MDP0000153362, MDP0000327459, MDP0000883315, MDP0000623220, MDP0000778835, MDP0000236327, MDP0000723101, MDP0000271128, MDP0000163852, MDP0000292481, MDP0000168540, MDP0000276976, MDP0000872932, MDP0000846709, MDP0000259620, MDP0000655948, MDP0000546264,
MDP0000566255, MDP0000388882, MDP0000188935, MDP0000597190, MDP0000394192, MDP0000181960, MDP0000810907, MDP0000539579, MDP0000673553, MDP0000271956, MDP0000661371, MDP0000318900, MDP0000223243, MDP0000351322, MDP0000209739, MDP0000180284, MDP0000437886, MDP0000657440, MDP0000220074, MDP0000320752, MDP0000237129, MDP0000297896, MDP0000880306, MDP0000708105, MDP0000268241,
MDP0000574193, MDP0000299193, MDP0000436834, MDP0000119432, MDP0000141329, MDP0000835088, MDP0000315900, MDP0000488258, MDP0000172456, MDP0000559532, MDP0000236018, MDP0000265616, MDP0000942663, MDP0000871981, MDP0000352376, MDP0000188353, MDP0000668516, MDP0000188053, MDP0000718381, MDP0000499050, MDP0000333266, MDP0000127757, MDP0000125673, MDP0000489995, MDP0000276576,
MDP0000149850, MDP0000147464, MDP0000120668, MDP0000723275, MDP0000127033, MDP0000913030, MDP0000902360, MDP0000254861, MDP0000174308, MDP0000250224, MDP0000133105, MDP0000342608, MDP0000142597, MDP0000687172, MDP0000125238, MDP0000166432, MDP0000193985, MDP0000251531, MDP0000186907, MDP0000218271, MDP0000155691, MDP0000164913, MDP0000203894, MDP0000846147, MDP0000318675,
MDP0000324894, MDP0000734768, MDP0000675937, MDP0000257307, MDP0000186131, MDP0000937157, MDP0000831982, MDP0000165874, MDP0000459132, MDP0000277815, MDP0000320017, MDP0000429216, MDP0000692464, MDP0000288234, MDP0000259508, MDP0000137688, MDP0000881736, MDP0000717305, MDP0000130635, MDP0000208718, MDP0000286180, MDP0000383893, MDP0000847956, MDP0000547757, MDP0000235930,
MDP0000245245, MDP0000467560, MDP0000275084, MDP0000448655, MDP0000741679, MDP0000822750, MDP0000822302, MDP0000696762, MDP0000195583, MDP0000292651, MDP0000482160, MDP0000313133, MDP0000868562, MDP0000219363, MDP0000281935, MDP0000188942, MDP0000123077, MDP0000288906, MDP0000121883, MDP0000880063, MDP0000353441, MDP0000276120, MDP0000324254, MDP0000740700, MDP0000162891,
MDP0000819132, MDP0000372647, MDP0000199661, MDP0000593683, MDP0000311088, MDP0000607749, MDP0000181273, MDP0000319753, MDP0000280500, MDP0000917496, MDP0000318564, MDP0000280704, MDP0000311801, MDP0000162801, MDP0000918141, MDP0000337362, MDP0000874072, MDP0000314088, MDP0000159212, MDP0000265024, MDP0000123987, MDP0000300522, MDP0000408462, MDP0000297672, MDP0000320110,
MDP0000238513, MDP0000245379, MDP0000495592, MDP0000823559, MDP0000224176, MDP0000127462, MDP0000257557, MDP0000234246, MDP0000143571, MDP0000254345, MDP0000172831, MDP0000123429, MDP0000269261, MDP0000362360, MDP0000302445, MDP0000134946, MDP0000203812, MDP0000199997, MDP0000184877, MDP0000194949, MDP0000297547, MDP0000162514, MDP0000651396, MDP0000293188, MDP0000662326,
MDP0000295851, MDP0000192363, MDP0000195002, MDP0000630874, MDP0000858559, MDP0000222435, MDP0000486046, MDP0000299484, MDP0000306058, MDP0000934607, MDP0000238943, MDP0000501238, MDP0000241823, MDP0000200136, MDP0000194005, MDP0000288678, MDP0000411262, MDP0000255763, MDP0000271281, MDP0000874020, MDP0000179750, MDP0000137929, MDP0000500215, MDP0000425687, MDP0000207383,
MDP0000263870, MDP0000145787, MDP0000777125, MDP0000222531, MDP0000148260, MDP0000823145, MDP0000125575, MDP0000402183, MDP0000274728, MDP0000074103, MDP0000314851, MDP0000527962, MDP0000785636, MDP0000595155, MDP0000363695, MDP0000225544, MDP0000172651, MDP0000196801, MDP0000127460, MDP0000138727, MDP0000251497, MDP0000173446, MDP0000517303, MDP0000200822, MDP0000138851,
MDP0000899281, MDP0000543544, MDP0000291509, MDP0000254255, MDP0000161886, MDP0000245536, MDP0000286732, MDP0000441018, MDP0000157785, MDP0000631583, MDP0000565195, MDP0000125882, MDP0000311129, MDP0000253708, MDP0000154069, MDP0000170061, MDP0000399190, MDP0000130802, MDP0000298778, MDP0000254380, MDP0000250026, MDP0000200165, MDP0000720721, MDP0000146221, MDP0000548065,
MDP0000566760, MDP0000317403, MDP0000584350, MDP0000135303, MDP0000196639, MDP0000336867, MDP0000373007, MDP0000275713, MDP0000146310, MDP0000753159, MDP0000294594, MDP0000349620, MDP0000842264, MDP0000297521, MDP0000440066, MDP0000304488, MDP0000230036, MDP0000168904, MDP0000338980, MDP0000256979, MDP0000405090, MDP0000119512, MDP0000207080, MDP0000258167, MDP0000940692,
MDP0000594960, MDP0000400366, MDP0000162294, MDP0000931878, MDP0000294033, MDP0000596287, MDP0000159973, MDP0000122305, MDP0000308938, MDP0000483937, MDP0000218088, MDP0000280970, MDP0000315743, MDP0000183238, MDP0000628580, MDP0000286595, MDP0000657944, MDP0000190255, MDP0000261979, MDP0000158374, MDP0000414041, MDP0000607325, MDP0000635390, MDP0000862216, MDP0000622728,
MDP0000123907, MDP0000318535, MDP0000816071, MDP0000223692, MDP0000132870, MDP0000155290, MDP0000271124, MDP0000119028, MDP0000170524, MDP0000317051, MDP0000274866, MDP0000209790, MDP0000215587, MDP0000313569, MDP0000299992, MDP0000314866, MDP0000600123, MDP0000555883, MDP0000169615, MDP0000463739, MDP0000200224, MDP0000188771, MDP0000472203, MDP0000120778, MDP0000176019,
MDP0000202656, MDP0000621193, MDP0000258737, MDP0000271553, MDP0000590954, MDP0000789227, MDP0000195904, MDP0000296859, MDP0000161160, MDP0000822948, MDP0000118949, MDP0000770205, MDP0000255900, MDP0000186012, MDP0000700458, MDP0000289236, MDP0000262721, MDP0000659655, MDP0000133615, MDP0000250138, MDP0000321030, MDP0000143554, MDP0000400744, MDP0000214451, MDP0000196541,
MDP0000265868, MDP0000234807, MDP0000144051, MDP0000239826, MDP0000817008, MDP0000320533, MDP0000773074, MDP0000227665, MDP0000232790, MDP0000145267, MDP0000367830, MDP0000299245, MDP0000187637, MDP0000295137, MDP0000921094, MDP0000247324, MDP0000119433, MDP0000336433, MDP0000241469, MDP0000394035, MDP0000278764, MDP0000270524, MDP0000409643, MDP0000129860, MDP0000459378,
MDP0000206092, MDP0000290211
